Organism: Anaerococcus prevotii ACS-065-V-Col13. Proteins placed by automatic annotation (unreviewed entries).

Member: glucose-1-phosphate adenylyltransferase (EC 2.7.7.27). Genes: glgC (HMPREF9290_1265, F0GU45)
  alpha-D-glucose 1-phosphate + ATP + H(+) = ADP-alpha-D-glucose + diphosphate [RHEA:12120]
Member: starch synthase (EC 2.4.1.21). Genes: glgA (HMPREF9290_1267, F0GU47)
  [(1->4)-alpha-D-glucosyl](n) + ADP-alpha-D-glucose = [(1->4)-alpha-D-glucosyl](n+1) + ADP + H(+) [RHEA:18189]
Other members. Genes: glgB (HMPREF9290_1062, F0GVK7)

Pathway: glycogen biosynthesis (glycan biosynthesis) in Anaerococcus prevotii ACS-065-V-Col13.
